Glycine, serine and threonine metabolism - Tepiditoga spiralis
KEGG pathway ocy00260
Organism: Tepiditoga spiralis (Prokaryotes > Bacteria > Thermotogota > Tepiditoga)
Projected from a reference pathway through KEGG orthologs, so not all of it need apply to this organism.
Class: Metabolism > Amino acid metabolism

Serine is derived from 3-phospho-D-glycerate, an intermediate of glycolysis, and glycine is derived from serine. Threonine is an essential amino acid, which animals cannot synthesize. In bacteria and plants, threonine is derived from aspartate.

[Glycine cleavage system (module M00621, complete in this genome)]
Step 1: Glycine + Lipoylprotein <=> [Protein]-S8-aminomethyldihydrolipoyllysine + CO2 (R03425, EC 1.4.4.2). Catalysed by glycine cleavage system P protein (glycine dehydrogenase) subunit 1: gcvPA (OSSY52_15060); glycine cleavage system P protein (glycine dehydrogenase) subunit 2: gcvP' (OSSY52_15070).
Step 2: [Protein]-S8-aminomethyldihydrolipoyllysine + Tetrahydrofolate <=> Dihydrolipoylprotein + 5,10-Methylenetetrahydrofolate + Ammonia (R04125, EC 2.1.2.10). Catalysed by glycine cleavage system T protein (aminomethyltransferase): OSSY52_15050.
Step 3: Dihydrolipoylprotein => Lipoylprotein. Dihydrolipoylprotein + NAD+ <=> Lipoylprotein + NADH + H+ (R03815, EC 1.8.1.4). Catalysed by dihydrolipoyl dehydrogenase: OSSY52_16020, OSSY52_21100.
Step 4: From the substrate of step 2: Glycine + Tetrahydrofolate => Ammonia + 5,10-Methylenetetrahydrofolate. Glycine + Tetrahydrofolate + NAD+ <=> 5,10-Methylenetetrahydrofolate + Ammonia + CO2 + NADH + H+ (R01221, EC 1.4.1.27). Catalysed by glycine cleavage system P protein (glycine dehydrogenase) subunit 1: gcvPA; glycine cleavage system P protein (glycine dehydrogenase) subunit 2: gcvP'; dihydrolipoyl dehydrogenase: OSSY52_16020, OSSY52_21100; glycine cleavage system T protein (aminomethyltransferase): OSSY52_15050; glycine cleavage system H protein: gcvH_1 (OSSY52_02370), gcvH_2 (OSSY52_16030).

[Threonine biosynthesis, aspartate => homoserine => threonine (module M00018, partly present)]
Step 1: L-Aspartate => 4-Phospho-L-aspartate. ATP + L-Aspartate <=> ADP + 4-Phospho-L-aspartate (R00480, EC 2.7.2.4). Catalysed by aspartate kinase: OSSY52_04200, OSSY52_09980.
Step 2: 4-Phospho-L-aspartate => L-Aspartate 4-semialdehyde. L-Aspartate 4-semialdehyde + Orthophosphate + NADP+ <=> 4-Phospho-L-aspartate + NADPH + H+ (R02291, EC 1.2.1.11). Catalysed by aspartate-semialdehyde dehydrogenase: OSSY52_10030.
Step 3: L-Aspartate 4-semialdehyde <=> L-Homoserine. Reaction R01773 or R01775. No gene is listed for this step.
Step 4: L-Homoserine => O-Phospho-L-homoserine. Reaction R01771. No gene is listed for this step.
Step 5: O-Phospho-L-homoserine => L-Threonine. O-Phospho-L-homoserine + H2O <=> L-Threonine + Orthophosphate (R01466, EC 4.2.3.1). Catalysed by threonine synthase: OSSY52_07530.

[Further reactions]
* Glycine <=> L-Serine. 5,10-Methylenetetrahydrofolate + Glycine + H2O <=> Tetrahydrofolate + L-Serine (R00945, EC 2.1.2.1). Catalysed by glycine hydroxymethyltransferase: glyA (OSSY52_01960).
* L-Serine => Pyruvate. L-Serine <=> Pyruvate + Ammonia (R00220, EC 4.3.1.17). Catalysed by L-serine dehydratase: sdhA (OSSY52_20090), OSSY52_22390.
* O-Phospho-L-serine => L-Serine. O-Phospho-L-serine + H2O <=> L-Serine + Orthophosphate (R00582, EC 3.1.3.3). Catalysed by phosphoserine phosphatase: OSSY52_16330.
* Glycine <=> L-2-Amino-3-oxobutanoic acid. Acetyl-CoA + Glycine <=> CoA + L-2-Amino-3-oxobutanoic acid (R00371, EC 2.3.1.29). Catalysed by glycine C-acetyltransferase: OSSY52_00030.
* L-Threonine => L-2-Amino-3-oxobutanoic acid. L-Threonine + NAD+ <=> L-2-Amino-3-oxobutanoic acid + NADH + H+ (R01465, EC 1.1.1.103). Catalysed by threonine 3-dehydrogenase: OSSY52_00020.
* L-Serine => L-Tryptophan. L-Serine + Indoleglycerol phosphate <=> L-Tryptophan + D-Glyceraldehyde 3-phosphate + H2O (R02722, EC 4.2.1.20). Catalysed by tryptophan synthase alpha chain: trpA (OSSY52_11580); tryptophan synthase beta chain: trpB (OSSY52_11570).
* D-Glycerate <=> Hydroxypyruvate. D-Glycerate + NAD+ <=> Hydroxypyruvate + NADH + H+ (R01388, EC 1.1.1.81). Catalysed by hydroxypyruvate reductase: OSSY52_08900.
* D-Glycerate <=> Hydroxypyruvate. D-Glycerate + NADP+ <=> Hydroxypyruvate + NADPH + H+ (R01392, EC 1.1.1.81). Catalysed by hydroxypyruvate reductase: OSSY52_08900.
* D-Glycerate => 2-Phospho-D-glycerate. D-Glycerate + ATP <=> 2-Phospho-D-glycerate + ADP (R08572, EC 2.7.1.165). Catalysed by glycerate 2-kinase: OSSY52_04360.
* 2-Phospho-D-glycerate <=> 3-Phospho-D-glycerate (R01518, EC 5.4.2.11). Catalysed by 2,3-bisphosphoglycerate-dependent phosphoglycerate mutase: gpmA (OSSY52_11230).

[Compounds on the reference map, across all species]
CO2; Ammonia; Pyruvate; Glycine; Glyoxylate; L-Aspartate; L-Serine; L-Tryptophan; L-Cysteine; Tetrahydrofolate; 2-Oxobutanoate; Choline; 5,10-Methylenetetrahydrofolate; Hydroxypyruvate; L-Threonine; 3-Phospho-D-glycerate; Sarcosine; D-Glycerate; L-Homoserine; Creatine; 5-Aminolevulinate; L-Aspartate 4-semialdehyde; Methylglyoxal; Betaine aldehyde; Guanidinoacetate; 2-Phospho-D-glycerate; Betaine; D-Serine; 1,3-Diaminopropane; O-Phospho-L-serine; N,N-Dimethylglycine; O-Phospho-L-homoserine; [Protein]-S8-aminomethyldihydrolipoyllysine; Aminoacetone; Lipoylprotein; L-Cystathionine; Phosphatidylserine; Dihydrolipoylprotein; 4-Phospho-L-aspartate; (R)-1-Aminopropan-2-ol; 3-Phosphonooxypyruvate; L-2,4-Diaminobutanoate; L-2-Amino-3-oxobutanoic acid; L-Allothreonine; Ectoine; N(gamma)-Acetyldiaminobutyrate; 5-Hydroxyectoine; N(alpha)-Acetyl-L-2,4-diaminobutyrate

[Modules complete in this genome]
* Glycine cleavage system (M00621)

[Related pathways]
* Glycolysis / Gluconeogenesis; Citrate cycle (TCA cycle); Purine metabolism; Alanine, aspartate and glutamate metabolism; Cysteine and methionine metabolism; Valine, leucine and isoleucine biosynthesis; Lysine biosynthesis; Arginine and proline metabolism; Cyanoamino acid metabolism; D-Amino acid metabolism; Glycerophospholipid metabolism; Pyruvate metabolism; Glyoxylate and dicarboxylate metabolism; Propanoate metabolism; Methane metabolism; Porphyrin metabolism; Sulfur metabolism
